Carbohydrate-active enzymes of one genome, by CAZy family (locus or protein name [GenBank protein]).
Glycoside Hydrolases (GH) in 28 proteins; GlycosylTransferases (GT) in 20 proteins; Polysaccharide Lyases (PL) in 3 proteins; Carbohydrate Esterases (CE) in 1 proteins; Carbohydrate-Binding Modules (CBM) in 1 proteins

GH1
  LH20_06965 [ALC11690.1]
GH3
  LH20_10105 [ALC12303.1]
  LH20_06945 [ALC11686.1]
GH13
  LH20_00465 [ALC10423.1]
  LH20_00460 [ALC10422.1]
GH15
  LH20_11580 [ALC12592.1]
GH23
  LH20_11515 [ALC12579.1]
  LH20_05285 [ALC11362.1]
  LH20_17915 [ALC13837.1]
  LH20_19010 [ALC14054.1]
  LH20_07100 [ALC11716.1]
  LH20_20165 [ALC14282.1]
  LH20_10915 [ALC12461.1]
  LH20_04510 (fragment) [ALC11209.1]
  LH20_01840 [ALC10685.1]
  LH20_05460 [ALC11397.1]
  LH20_20615 [ALC14371.1]
GH25
  LH20_08455 [ALC11979.1]
GH43+CBM91
  LH20_18755 [ALC14003.1]
GH97
  LH20_00470 [ALC10424.1]
GH102
  LH20_00035 [ALC10338.1]
GH103
  LH20_11935 [ALC12663.1]
GH108
  LH20_17940 [ALC13842.1]
  LH20_07175 [ALC11731.1]
GH130
  LH20_08345 [ALC11957.1]
GH144
  LH20_06955 [ALC11688.1]
GH171
  LH20_06190 [ALC11539.1]
GH176
  LH20_10390 [ALC12359.1]
GT2
  LH20_08860 [ALC12056.1]
  LH20_09110 [ALC12106.1]
GT4
  LH20_09150 [ALC12114.1]
  LH20_10395 [ALC12360.1]
  LH20_06315 [ALC11564.1]
  LH20_08340 [ALC11956.1]
  LH20_14410 [ALC13146.1]
  LH20_02110 [ALC10738.1]
  LH20_08505 [ALC11989.1]
  LH20_07215 [ALC11738.1]
GT20
  LH20_11575 [ALC12591.1]
GT28
  LH20_14515 [ALC13166.1]
GT51
  LH20_21725 [ALC14590.1]
  LH20_06635 [ALC11627.1]
  LH20_18420 [ALC13936.1]
  LH20_07015 [ALC11700.1]
  LH20_21430 [ALC14531.1]
GT119
  LH20_12945 [ALC12858.1]
  LH20_14520 [ALC13167.1]
GT121
  LH20_02100 [ALC10736.1]
PL1
  LH20_18765 [ALC14005.1]
PL6
  LH20_00375 [ALC10405.1]
PL17
  LH20_00370 [ALC10404.1]
CE12
  LH20_00355 [ALC10401.1]

This is Sphingopyxis sp. 113P3.